# Tryptophan metabolism - Pseudomonas fragi
KEGG pathway pfz00380
Organism: Pseudomonas fragi (Prokaryotes > Bacteria > other Gammaproteobacteria > Pseudomonas)
The steps and any description are KEGG's general ones. This genome's genes are matched to them by orthology.
Only part of this genome's gene assignments is listed here.
Class: Metabolism > Amino acid metabolism

[Reactions]
3-Hydroxyanthranilate => Cinnavalininate. 2 3-Hydroxyanthranilate + 4 Oxygen <=> Cinnavalininate + 2 Superoxide + 2 Hydrogen peroxide + 2 H+ (R02670, EC 1.11.1.6). Catalysed by catalase: katE (AV641_00715), AV641_02675, AV641_03480, AV641_10215.
Indole-3-acetaldehyde => Indole-3-acetate. Indole-3-acetaldehyde + NAD+ + H2O <=> Indole-3-acetate + NADH + H+ (R02678, EC 1.2.1.3). Catalysed by aldehyde dehydrogenase (NAD+): AV641_11060.
(Indol-3-yl)acetamide => Indole-3-acetate. (Indol-3-yl)acetamide + H2O <=> Indole-3-acetate + Ammonia (R03096, EC 3.5.1.4). Catalysed by amidase: AV641_04325, AV641_10555, AV641_14135.
2-Oxoadipate => Glutaryl-CoA. 2-Oxoadipate + CoA + NAD+ <=> Glutaryl-CoA + CO2 + NADH + H+ (R01933, EC 1.2.1.-). Catalysed by dihydrolipoyl dehydrogenase: AV641_07770, AV641_14780; 2-oxoglutarate dehydrogenase E2 component (dihydrolipoamide succinyltransferase): AV641_07765.
Glutaryl-CoA => Crotonoyl-CoA. Glutaryl-CoA + Electron-transferring flavoprotein <=> Crotonoyl-CoA + Reduced electron-transferring flavoprotein + CO2 (R02488, EC 1.3.8.6). Catalysed by glutaryl-CoA dehydrogenase: AV641_22370.
Crotonoyl-CoA => (S)-3-Hydroxybutanoyl-CoA. (S)-3-Hydroxybutanoyl-CoA <=> Crotonoyl-CoA + H2O (R03026, EC 4.2.1.17). Catalysed by enoyl-CoA hydratase: AV641_09700, AV641_10595, AV641_14295; 3-hydroxyacyl-CoA dehydrogenase / enoyl-CoA hydratase / 3-hydroxybutyryl-CoA epimerase / enoyl-CoA isomerase: fadB (AV641_07030).
(S)-3-Hydroxybutanoyl-CoA => Acetoacetyl-CoA. (S)-3-Hydroxybutanoyl-CoA + NAD+ <=> Acetoacetyl-CoA + NADH + H+ (R01975, EC 1.1.1.35). Catalysed by 3-hydroxyacyl-CoA dehydrogenase / enoyl-CoA hydratase / 3-hydroxybutyryl-CoA epimerase / enoyl-CoA isomerase: fadB.
Acetoacetyl-CoA => Acetyl-CoA. 2 Acetyl-CoA <=> CoA + Acetoacetyl-CoA (R00238, EC 2.3.1.9). Catalysed by acetyl-CoA C-acetyltransferase: AV641_09550, AV641_09570, AV641_09690, AV641_10375, AV641_11670, AV641_13560, AV641_19500, AV641_20155.
5-Hydroxyindoleacetaldehyde => 5-Hydroxyindoleacetate. 5-Hydroxyindoleacetaldehyde + NAD+ + H2O <=> 5-Hydroxyindoleacetate + H+ + NADH (R04903, EC 1.2.1.3). Catalysed by aldehyde dehydrogenase (NAD+): AV641_11060.
